Type VIII secretion system in Plesiomonas shigelloides MS-17-188

Genome GCF_003019855.1 (Gammaproteobacteria); 4 of 4 orthologous groups present.

- CsgA, Curli fimbriae curlin subunit, CsgA/CsgB family (COG6058): C7R88_RS04025 (WP_052241988.1, 163 aa)
- CsgC, Type VIII secretion (curli biogenesis) periplasmic factor CsgC (COG6059): C7R88_RS04035 (WP_106910897.1, 113 aa)
- CsgE, Type VIII secretion (curli biogenesis) periplasmic component CsgE (COG6060): C7R88_RS04010 (WP_106912065.1, 135 aa)
- CsgF, Type VIII secretion (curli biogenesis) assembly factor CsgF (COG6061): C7R88_RS04015 (WP_039045300.1, 133 aa)
